Organism: Helianthus annuus
Source: MapMan bin assignment (PLAZA 5.0)

Genes assigned to this bin (2):
- HanXRQChr04g0103601
- HanXRQChr01g0019541

MapMan bin: Vesicle trafficking > endocytic trafficking > ESCRT-mediated sorting > ESCRT-III complex > component VPS24
Identifier: 22.4.1.3.4
Parent bin: Vesicle trafficking > endocytic trafficking > ESCRT-mediated sorting > ESCRT-III complex
